Biotin biosynthesis in Mixia osmundae IAM 14324

Class: Cofactor biosynthesis. Proteins placed by automatic annotation (unreviewed entries).

Other members. Genes: Mo04553 (E5Q_04553, G7E4W3)
